Carbohydrate-active enzymes of one genome, by CAZy family (locus or protein name [GenBank protein]).
Glycoside Hydrolases (GH) in 50 proteins; GlycosylTransferases (GT) in 44 proteins; Carbohydrate Esterases (CE) in 5 proteins; Carbohydrate-Binding Modules (CBM) in 9 proteins

GH1
  EC1303_c28350 (AscB) [AJF57527.1]
  EC1303_c30250 (BglA) [AJF57707.1]
  EC1303_c39480 (BglB) [AJF58596.1]
GH2
  EC1303_c03470 (LacZ) [AJF55117.1]
  EC1303_c17390 (UidA) [AJF56468.1]
  EC1303_c32230 (EbgA) [AJF57897.1]
GH3
  EC1303_c23120 (BglX) [AJF57026.1]
  EC1303_c12020 (NagZ) [AJF55943.1]
GH4
  EC1303_c19040 (ChbF) [AJF56630.1]
  EC1303_c43430 (MelA) [AJF58961.1]
GH8
  EC1303_c36730 (BcsZ) [AJF58332.1]
GH13
  EC1303_c14480 (YcjM) [AJF56182.1]
  EC1303_c20990 (AmyA) [AJF56820.1]
  EC1303_c37140 (MalS) [AJF58370.1]
  EC1303_c44670 (TreC) [AJF59081.1]
GH23
  EC1303_95p00210 (SiT) [AJF59409.1]
  EC1303_c13260 (EmtA) [AJF56063.1]
  EC1303_c27110 (MltF) [AJF57415.1]
  EC1303_c30850 (MltC) [AJF57767.1]
  EC1303_c46510 (SlT) [AJF59261.1]
GH23+CBM50+CBM50
  EC1303_c02070 (MltD) [AJF54982.1]
GH24
  EC1303_c16740 (RrrQ) [AJF56403.1]
  EC1303_95p00450 (LyZ) [AJF59433.1]
  EC1303_c46020 (RrrD) [AJF59212.1]
  EC1303_5p00030 [AJF59513.1]
GH25
  EC1303_c22820 (YegX) [AJF56997.1]
GH31
  EC1303_c38070 (YicI) [AJF58463.1]
  EC1303_c41000 (YihQ) [AJF58733.1]
GH37
  EC1303_c13300 (TreA) [AJF56067.1]
  EC1303_c36610 (TreF) [AJF58320.1]
GH38
  EC1303_c07010 (MngB) [AJF55460.1]
GH63
  EC1303_c32270 (YgjK) [AJF57901.1]
GH65
  EC1303_c14550 (YcjT) [AJF56189.1]
GH73
  EC1303_c11760 (FlgJ) [AJF55917.1]
  EC1303_c37130 (BaX) [AJF58369.1]
GH77
  EC1303_c35620 (MalQ) [AJF58222.1]
GH102
  EC1303_c29290 (MltA) [AJF57620.1]
GH103
  EC1303_c28200 (MltB) [AJF57512.1]
GH108
  EC1303_c12510 [AJF55991.1]
GH127
  EC1303_c37290 [AJF58385.1]
GH186
  EC1303_c11440 (OpgG) [AJF55885.1]
  EC1303_c15290 (OpgD) [AJF56261.1]
GHnc
  EC1303_109p00720 (YgfA) [AJF59343.1]
  EC1303_c29710 (fragment) [AJF57658.1]
  EC1303_c11920 (YceG) [AJF55933.1]
GT2
  EC1303_c22160 [AJF56931.1]
  EC1303_c03630 (YaiP) [AJF55133.1]
  EC1303_c10410 (PgaC) [AJF55789.1]
  EC1303_c11450 (OpgH) [AJF55886.1]
  EC1303_c22120 [AJF56927.1]
  EC1303_c22370 (WcaE) [AJF56952.1]
  EC1303_c22410 (WcaA) [AJF56956.1]
  EC1303_c24330 (ArnC) [AJF57146.1]
  EC1303_c37660 (WaaH) [AJF58422.1]
GT2+GT25
  EC1303_c02470 [AJF55020.1]
GT4
  EC1303_c22140 [AJF56929.1]
  EC1303_c30980 (fragment) [AJF57778.1]
  EC1303_c22260 (WcaL) [AJF56941.1]
  EC1303_c22320 (WcaI) [AJF56947.1]
  EC1303_c22390 (WcaC) [AJF56954.1]
  EC1303_c37790 (WaaB) [AJF58435.1]
  EC1303_c37820 (WaaG) [AJF58438.1]
GT5
  EC1303_c35740 (GlgA) [AJF58234.1]
GT8
  EC1303_c37770 (WaaJ) [AJF58433.1]
  EC1303_c37780 (WaaR) [AJF58434.1]
GT9
  EC1303_c37710 (WaaF) [AJF58427.1]
  EC1303_c37720 (WaaC) [AJF58428.1]
  EC1303_c37740 (WaaU) [AJF58430.1]
  EC1303_c37830 (WaaQ) [AJF58439.1]
GT19
  EC1303_c01770 (LpxB) [AJF54958.1]
GT20
  EC1303_c20680 (OtsA) [AJF56793.1]
GT26
  EC1303_c40190 (WecG) [AJF58661.1]
GT28
  EC1303_c00880 (MurG) [AJF54869.1]
GT30
  EC1303_c37840 (WaaA) [AJF58440.1]
GT35
  EC1303_c35630 (MalP) [AJF58223.1]
  EC1303_c35730 (GlgP) [AJF58233.1]
GT51
  EC1303_c01450 (MrcB) [AJF54926.1]
  EC1303_c26710 (PbpC) [AJF57375.1]
  EC1303_c33570 (MtgA) [AJF58027.1]
  EC1303_c35420 (MrcA) [AJF58202.1]
GT56
  EC1303_c40170 (WecF) [AJF58659.1]
GT73
  EC1303_c37750 (WaaZ) [AJF58431.1]
GT83
  EC1303_c24360 (ArnT) [AJF57149.1]
GT119
  EC1303_c06070 (MrdB) [AJF55374.1]
  EC1303_c00870 (FtsW) [AJF54868.1]
GT120
  EC1303_c40180 (WzyE) [AJF58660.1]
GT121
  EC1303_c37730 (WaaL) [AJF58429.1]
GT132
  EC1303_c22150 (WzY) [AJF56930.1]
CE4+GH153
  EC1303_c10420 (PgaB) [AJF55790.1]
CE8
  EC1303_c07430 (YbhC) [AJF55494.1]
CE9
  EC1303_c06450 (NagA) [AJF55405.1]
  EC1303_c32800 (AgaA) [AJF57954.1]
CE11
  EC1303_c00940 (LpxC) [AJF54875.1]
CBM5+CBM5+CBM5+CBM5+CBM5+GH18
  EC1303_c34840 (ChiA) [AJF58146.1]
CBM34+GH13
  EC1303_c03980 (MalZ) [AJF55168.1]
CBM48+GH13
  EC1303_c35760 (GlgX) [AJF58236.1]
  EC1303_c35770 (GlgB) [AJF58237.1]
CBM50
  EC1303_c20290 (MepM) [AJF56754.1]
  EC1303_c27850 [AJF57482.1]
  EC1303_c28610 (NlpD) [AJF57553.1]
  EC1303_c29890 (YgeR) [AJF57671.1]

Together, these records describe Escherichia coli 1303.